Carbamoyl phosphate degradation in Streptococcus suis BM407

Class: Metabolic intermediate metabolism. Proteins placed by automatic annotation (unreviewed entries).

Sub-pathway: CO(2) and NH(3) from carbamoyl phosphate
Step 1 of 1: carbamate kinase (EC 2.7.2.2). Genes: arcC (SSUBM407_1239, A0A0H3MWE5)
  hydrogencarbonate + NH4(+) + ATP = carbamoyl phosphate + ADP + H2O + H(+) [RHEA:10152]
